One subsystem of Gut microbiome atlas model msp_1870, a genome-scale metabolic model of unclassified Odoribacteraceae (metagenomic species pangenome msp_1870): 6 reactions.
The model file names no subsystems; reactions are grouped by the subsystem or pathway that their identifiers have in BiGG, VMH, KEGG or MetaCyc, so a group may be only a fragment of its pathway.

1. UDP-N-acetylmuramoyl-L-alanyl-D-glutamyl-L-lysine:alanyl-D-alanine, EC 6.3.2.10
   ATP + Ala-Ala + UDP-N-acetylmuramoyl-L-alanyl-D-glutamyl-L-lysine → ADP + Phosphate + H+ + UDP-N-acetylmuramoyl-L-alanyl-D-glutamyl-L-lysyl-D-alanyl-D-alanine  (cytosol)

2. UDP-N-acetylmuramoyl-L-alanyl-D-glutamyl-L-lysine:alanyl-D-alanine, EC 6.3.2.10
   ATP + Ala-Ala + UDP-N-acetylmuramoyl-L-alanyl-gamma-D-glutamyl-L-lysine → ADP + Phosphate + H+ + UDPMurAc(oyl-L-Ala-D-gamma-Glu-L-Lys-D-Ala-D-Ala)  (cytosol)

3. Undecaprenyl-diphospho-N-acetylmuramoyl-(N-acetylglucosamine)-, EC 6.3.1.2
   ATP + NH3 + Undecaprenyl-diphospho-N-acetylmuramoyl-(N-acetylglucosamine)-L-alanyl-gamma-D-glutamyl-L-lysyl-D-alanyl-D-alanine → ADP + Phosphate + H+ + Undecaprenyl-diphospho-N-acetylmuramoyl-(N-acetylglucosamine)-L-alanyl-D-isoglutaminyl-L-lysyl-D-alanyl-D-alanine  (cytosol)

4. Undecaprenyl-diphosphate phosphohydrolase, EC 3.6.1.27
   H2O + Bactoprenyl diphosphate → Phosphate + H+ + Undecaprenylphosphate  (cytosol)

5. UDPMurAc(oyl-L-Ala-D-gamma-Glu-L-Lys-D-Ala-D-Ala):undecaprenyl-, EC 2.7.8.13
   Undecaprenylphosphate + UDP-N-acetylmuramoyl-L-alanyl-D-glutamyl-6-carboxy-L-lysyl-D-alanyl- D-alanine ⇌ UMP + Undecaprenyl-diphospho-N-acetylmuramoyl-L-alanyl-D-glutamyl-meso-2-6-diaminopimeloyl-D-alanyl-D-alanine  (cytosol)

6. UDP-N-acetylglucosamine-N-acetylmuramyl-(pentapeptide)pyrophosphoryl-undecaprenol N-acetylglucosamine transferase, EC 2.4.1.227
   UDP-N-acetylglucosamine + Undecaprenyl-diphospho-N-acetylmuramoyl-L-alanyl-D-glutamyl-meso-2-6-diaminopimeloyl-D-alanyl-D-alanine ⇌ UDP + Undecaprenyl-diphospho-N-acetylmuramoyl--N-acetylglucosamine-L-ala-D-glu-meso-2-6-diaminopimeloyl-D-ala-D-ala  (cytosol)

Subsystem: Peptidoglycan biosynthesis